Folate biosynthesis in Xylella taiwanensis PLS229
Subsystem of EMBL GEMs Xylella taiwanensis PLS229, a genome-scale metabolic model of Xylella taiwanensis PLS229. It holds 3 reactions and 1 gene.
The model file names no subsystems; reactions are grouped by the subsystem or pathway that their identifiers have in BiGG, VMH, KEGG or MetaCyc, so a group may be only a fragment of its pathway.

1. Dihydroneopterin aldolase
   Dihydroneopterin => Glycolaldehyde + 2 Amino 4 hydroxy 6 hydroxymethyl 7 8 dihydropteridine  (cytosol)

2. Dihydropteroate synthase
   4-Aminobenzoate + 2 Amino 4 hydroxy 6 hydroxymethyl 7 8 dihydropteridine => Dihydropteroate + H2O  (cytosol)
   Genes: folP [WP_038271841_1]

3. PABB, EC 2.6.1.85
   Chorismate + Ammonium => 4-amino-4-deoxychorismate + H2O  (cytosol)